Protein glycosylation in Carbonactinospora thermoautotrophica

Class: Protein modification. Proteins placed by automatic annotation (unreviewed entries).

Other members. Genes: LI90_714 (A0A132MMK4)
